(R)-pantothenate biosynthesis in Sedimenticola selenatireducens

Class: Cofactor biosynthesis. Proteins placed by automatic annotation (unreviewed entries).

Sub-pathway: (R)-pantoate from 3-methyl-2-oxobutanoate
Step 1 of 2: 3-methyl-2-oxobutanoate hydroxymethyltransferase (EC 2.1.2.11). Genes: panB (FHP88_00540, A0A557SMN5)
  (6R)-5,10-methylene-5,6,7,8-tetrahydrofolate + 3-methyl-2-oxobutanoate + H2O = 2-dehydropantoate + (6S)-5,6,7,8-tetrahydrofolate [RHEA:11824]
Step 2 of 2: 2-dehydropantoate 2-reductase (EC 1.1.1.169). Genes: FHP88_13480 (A0A558DYV7)
  (R)-pantoate + NADP(+) = 2-dehydropantoate + NADPH + H(+) [RHEA:16233]

Sub-pathway: (R)-pantothenate from (R)-pantoate and beta-alanine
Step 1 of 1: pantoate--beta-alanine ligase (AMP-forming) (EC 6.3.2.1). Genes: panC (FHP88_00545, A0A558DLZ4)
  (R)-pantoate + beta-alanine + ATP = (R)-pantothenate + AMP + diphosphate + H(+) [RHEA:10912]
